MapMan bin: RNA biosynthesis > RNA polymerase II-dependent transcription > transcription co-activation > TAF module shared with SAGA/TFIId complexes > component TAF10
Species: Oryza sativa Japonica Group
Database: MapMan bin assignment (MapMan store resource 541)
Identifier: 15.3.4.1.4
Parent bin: RNA biosynthesis > RNA polymerase II-dependent transcription > transcription co-activation > TAF module shared with SAGA/TFIId complexes

Genes assigned to this bin (1):
- LOC4347127 (transcription initiation factor TFIID subunit 10)
